Riboflavin biosynthesis in Jannaschia pohangensis

Class: Cofactor biosynthesis. Proteins placed by automatic annotation (unreviewed entries).

Sub-pathway: 2-hydroxy-3-oxobutyl phosphate from D-ribulose 5-phosphate
Step 1 of 1: 3,4-dihydroxy-2-butanone-4-phosphate synthase (EC 4.1.99.12). Genes: ribB (SAMN04488095_1842, A0A1I3MGK7)
  D-ribulose 5-phosphate = (2S)-2-hydroxy-3-oxobutyl phosphate + formate + H(+) [RHEA:18457]

Sub-pathway: 5-amino-6-(D-ribitylamino)uracil from GTP
Step 1 of 4: GTP cyclohydrolase II (EC 3.5.4.25). Genes: ribA (SAMN04488095_2276, A0A1I3NX17), ribA (SAMN04488095_3700, A0A1I3UBB8)
  GTP + 4 H2O = 2,5-diamino-6-hydroxy-4-(5-phosphoribosylamino)-pyrimidine + formate + 2 phosphate + 3 H(+) [RHEA:23704]
Step 2 of 4: diaminohydroxyphosphoribosylaminopyrimidine deaminase (EC 3.5.4.26); 5-amino-6-(5-phosphoribosylamino)uracil reductase (EC 1.1.1.193). Genes: SAMN04488095_1603 (A0A1I3LQC6)
  2,5-diamino-6-hydroxy-4-(5-phosphoribosylamino)-pyrimidine + H2O + H(+) = 5-amino-6-(5-phospho-D-ribosylamino)uracil + NH4(+) [RHEA:21868]
  5-amino-6-(5-phospho-D-ribitylamino)uracil + NADP(+) = 5-amino-6-(5-phospho-D-ribosylamino)uracil + NADPH + H(+) [RHEA:17845]

Sub-pathway: riboflavin from 2-hydroxy-3-oxobutyl phosphate and 5-amino-6-(D-ribitylamino)uracil
Step 1 of 2: 6,7-dimethyl-8-ribityllumazine synthase (EC 2.5.1.78). Genes: SAMN04488095_1841 (A0A1I3MGE8)
  (2S)-2-hydroxy-3-oxobutyl phosphate + 5-amino-6-(D-ribitylamino)uracil = 6,7-dimethyl-8-(1-D-ribityl)lumazine + phosphate + 2 H2O + H(+) [RHEA:26152]
